Pathway: Taurine and hypotaurine metabolism - Aureimonas sp. SA4125
KEGG pathway auz00430
Organism: Aureimonas sp. SA4125 (Prokaryotes > Bacteria > Alphaproteobacteria > Aureimonas)
The steps and any description are KEGG's general ones. This genome's genes are matched to them by orthology.
Class: Metabolism > Metabolism of other amino acids

[Reactions]
  Acetyl phosphate <=> Acetate. ATP + Acetate <=> ADP + Acetyl phosphate (R00315, EC 2.7.2.1). Catalysed by acetate kinase: ackA (Sa4125_29050).
  L-Glutamate => 2-Oxoglutarate. L-Glutamate + NAD+ + H2O <=> 2-Oxoglutarate + Ammonia + NADH + H+ (R00243, EC 1.4.1.2). Catalysed by glutamate dehydrogenase: Sa4125_43620.
  Taurine => 5-L-Glutamyl-taurine. (5-L-Glutamyl)-peptide + Taurine <=> Peptide + 5-L-Glutamyl-taurine (R01687, EC 2.3.2.2). Catalysed by gamma-glutamyltranspeptidase / glutathione hydrolase: ggt_1 (Sa4125_06990), ggt_2 (Sa4125_38820).
  L-Alanine <=> Pyruvate. L-Alanine + NAD+ + H2O <=> Pyruvate + Ammonia + NADH + H+ (R00396, EC 1.4.1.1). Catalysed by alanine dehydrogenase: Sa4125_18590.
